Organism: Planococcus lenghuensis. Proteins placed by automatic annotation (unreviewed entries).

Sub-pathway: 2-hydroxy-3-oxobutyl phosphate from D-ribulose 5-phosphate
Step 1 of 1: 3,4-dihydroxy-2-butanone-4-phosphate synthase (EC 4.1.99.12); GTP cyclohydrolase II (EC 3.5.4.25). Genes: ribBA (B0X71_05250, A0A1Q2KWJ0)
  D-ribulose 5-phosphate = (2S)-2-hydroxy-3-oxobutyl phosphate + formate + H(+) [RHEA:18457]
  GTP + 4 H2O = 2,5-diamino-6-hydroxy-4-(5-phosphoribosylamino)-pyrimidine + formate + 2 phosphate + 3 H(+) [RHEA:23704]

Sub-pathway: 5-amino-6-(D-ribitylamino)uracil from GTP
Step 1 of 4: GTP cyclohydrolase II (EC 3.5.4.25). Genes: B0X71_01295 (A0A1Q2KUJ5), B0X71_16995 (A0A1Q2L436)
  GTP + 4 H2O = 2,5-diamino-6-hydroxy-4-(5-phosphoribosylamino)-pyrimidine + formate + 2 phosphate + 3 H(+) [RHEA:23704]
Step 2 of 4: diaminohydroxyphosphoribosylaminopyrimidine deaminase (EC 3.5.4.26); 5-amino-6-(5-phosphoribosylamino)uracil reductase (EC 1.1.1.193). Genes: B0X71_05240 (A0A1Q2L3G2)
  2,5-diamino-6-hydroxy-4-(5-phosphoribosylamino)-pyrimidine + H2O + H(+) = 5-amino-6-(5-phospho-D-ribosylamino)uracil + NH4(+) [RHEA:21868]
  5-amino-6-(5-phospho-D-ribitylamino)uracil + NADP(+) = 5-amino-6-(5-phospho-D-ribosylamino)uracil + NADPH + H(+) [RHEA:17845]

Sub-pathway: riboflavin from 2-hydroxy-3-oxobutyl phosphate and 5-amino-6-(D-ribitylamino)uracil
Step 1 of 2: 6,7-dimethyl-8-ribityllumazine synthase (EC 2.5.1.78). Genes: ribH (B0X71_05255, A0A1Q2KWJ2)
  (2S)-2-hydroxy-3-oxobutyl phosphate + 5-amino-6-(D-ribitylamino)uracil = 6,7-dimethyl-8-(1-D-ribityl)lumazine + phosphate + 2 H2O + H(+) [RHEA:26152]

Pathway: riboflavin biosynthesis (cofactor biosynthesis) in Planococcus lenghuensis.
